Organism: Hyalella azteca. Proteins placed by automatic annotation (unreviewed entries).

Member: triose-phosphate isomerase (EC 5.3.1.1). Genes: LOC108680517 (A0A8B7PFD1)
  D-glyceraldehyde 3-phosphate = dihydroxyacetone phosphate [RHEA:18585]
Member: pyruvate carboxylase (EC 6.4.1.1). Genes: LOC108682245 (A0A8B7PN64)
  hydrogencarbonate + pyruvate + ATP = oxaloacetate + ADP + phosphate + H(+) [RHEA:20844]

Pathway: gluconeogenesis (carbohydrate biosynthesis) in Hyalella azteca.
